Butanoate metabolism - Polynucleobacter antarcticus
KEGG pathway pani00650
Organism: Polynucleobacter antarcticus (Prokaryotes > Bacteria > Betaproteobacteria > Polynucleobacter)
The steps and any description are KEGG's general ones. This genome's genes are matched to them by orthology.
Class: Metabolism > Carbohydrate metabolism

Reactions
  Acetyl-CoA <=> Acetoacetyl-CoA. 2 Acetyl-CoA <=> CoA + Acetoacetyl-CoA (R00238, EC 2.3.1.9). Catalysed by acetyl-CoA C-acetyltransferase: DCO16_05725.
  Acetoacetate <=> (R)-3-Hydroxybutanoate. (R)-3-Hydroxybutanoate + NAD+ <=> Acetoacetate + NADH + H+ (R01361, EC 1.1.1.30). Catalysed by 3-hydroxybutyrate dehydrogenase: DCO16_07165.
  Succinate semialdehyde => Succinate. Succinate semialdehyde + NAD+ + H2O <=> Succinate + NADH + H+ (R00713, EC 1.2.1.16). Catalysed by succinate-semialdehyde dehydrogenase / glutarate-semialdehyde dehydrogenase: DCO16_01270.
  Succinate semialdehyde => Succinate. Succinate semialdehyde + NADP+ + H2O <=> Succinate + NADPH + H+ (R00714, EC 1.2.1.16, 1.2.1.79). Catalysed by succinate-semialdehyde dehydrogenase / glutarate-semialdehyde dehydrogenase: DCO16_01270.
  Acetoacetate <=> Acetoacetyl-CoA. Succinyl-CoA + Acetoacetate <=> Succinate + Acetoacetyl-CoA (R00410, EC 2.8.3.5). Catalysed by 3-oxoacid CoA-transferase subunit A: DCO16_06550; 3-oxoacid CoA-transferase subunit B: DCO16_06545.
  Succinate <=> Fumarate. Quinone + Succinate <=> Hydroquinone + Fumarate (R02164, EC 1.3.5.1). Catalysed by succinate dehydrogenase flavoprotein subunit: DCO16_05135; succinate dehydrogenase iron-sulfur subunit: sdhB (DCO16_05140); succinate dehydrogenase cytochrome b subunit: sdhC (DCO16_05125); succinate dehydrogenase membrane anchor subunit: sdhD (DCO16_05130); succinate dehydrogenase flavoprotein subunit: DCO16_07905; succinate dehydrogenase iron-sulfur subunit: DCO16_07930.
  (R)-Malate <=> Pyruvate. (R)-Malate + NAD+ <=> Pyruvate + CO2 + NADH + H+ (R00215, EC 1.1.1.83). Catalysed by tartrate dehydrogenase/decarboxylase / D-malate dehydrogenase: DCO16_04310, DCO16_06915.
  Pyruvate => (S)-2-Acetolactate. (S)-2-Acetolactate + CO2 <=> 2 Pyruvate (R00226, EC 2.2.1.6). Catalysed by acetolactate synthase I/II/III large subunit: DCO16_04115, DCO16_05920; acetolactate synthase I/III small subunit: DCO16_04120.
  (S)-2-Acetolactate => (R)-Acetoin. (S)-2-Acetolactate <=> (R)-Acetoin + CO2 (R02948, EC 4.1.1.5). Catalysed by acetolactate decarboxylase: budA (DCO16_03210).
  Crotonoyl-CoA <=> (S)-3-Hydroxybutanoyl-CoA. (S)-3-Hydroxybutanoyl-CoA <=> Crotonoyl-CoA + H2O (R03026, EC 4.2.1.17). Catalysed by enoyl-CoA hydratase: DCO16_00790.
  (S)-3-Hydroxybutanoyl-CoA <=> Acetoacetyl-CoA. (S)-3-Hydroxybutanoyl-CoA + NADP+ <=> Acetoacetyl-CoA + NADPH + H+ (R01976, EC 1.1.1.157). Catalysed by 3-hydroxybutyryl-CoA dehydrogenase: DCO16_05085, DCO16_08660.
  (R)-3-Hydroxybutanoyl-CoA <=> Acetoacetyl-CoA. (R)-3-Hydroxybutanoyl-CoA + NADP+ <=> Acetoacetyl-CoA + NADPH + H+ (R01977, EC 1.1.1.36). Catalysed by acetoacetyl-CoA reductase: DCO16_05740.
  (R)-3-Hydroxybutanoyl-CoA <=> Poly-beta-hydroxybutyrate. n (R)-3-Hydroxybutanoyl-CoA <=> Poly-beta-hydroxybutyrate + n CoA (R04254, EC 2.3.1.304). Catalysed by poly[(R)-3-hydroxyalkanoate] polymerase subunit PhaC: DCO16_05745.
  Poly-beta-hydroxybutyrate <=> (R)-3-((R)-3-Hydroxybutanoyloxy)butanoate. Poly-beta-hydroxybutyrate + H2O <=> Poly[(R)-3-hydroxybutanoate]x + (R)-3-((R)-3-Hydroxybutanoyloxy)butanoate (R05118, EC 3.1.1.75). Catalysed by poly(3-hydroxybutyrate) depolymerase: DCO16_07995.

Compounds on the reference map, across all species
Pyruvate; Acetyl-CoA; L-Glutamate; 2-Oxoglutarate; Succinate; Succinyl-CoA; Fumarate; Methanol; Butanoyl-CoA; Acetoacetate; Acetone; Succinate semialdehyde; Butanoic acid; Acetoacetyl-CoA; 4-Aminobutanoate; (S)-3-Hydroxy-3-methylglutaryl-CoA; (R)-Malate; Diacetyl; (R)-Acetoin; Crotonoyl-CoA; 4-Hydroxybutanoic acid; (R)-3-Hydroxybutanoate; (S)-3-Hydroxybutanoyl-CoA; Maleic acid; Butanal; (S)-Acetoin; Propan-2-ol; Vinylacetyl-CoA; Glutaconyl-1-CoA; Butanoylphosphate; 2-Hydroxyglutarate; (R,R)-Butane-2,3-diol; (S,S)-Butane-2,3-diol; 2-Hydroxyglutaryl-CoA; (R)-3-Hydroxybutanoyl-CoA; (R)-3-((R)-3-Hydroxybutanoyloxy)butanoate; (S)-2-Acetolactate; 1-Butanol; Poly-beta-hydroxybutyrate; 3-Butynoate; 3-Butyn-1-al; 3-Butyn-1-ol; 4-Hydroxybutyryl-CoA; Methyl acetate; meso-2,3-Butanediol; Propane; Butane

Related pathways
  Glycolysis / Gluconeogenesis; Citrate cycle (TCA cycle); Alanine, aspartate and glutamate metabolism; Arginine and proline metabolism; Pyruvate metabolism; Vitamin B6 metabolism
